N(7)-methylguanine-tRNA biosynthesis in Allobosea thiooxidans

Class: tRNA modification. Proteins placed by automatic annotation (unreviewed entries).

Member: tRNA (guanine(46)-N(7))-methyltransferase (EC 2.1.1.33). Genes: trmB (ARD30_22285, A0A0Q3I073)
  guanosine(46) in tRNA + S-adenosyl-L-methionine = N(7)-methylguanosine(46) in tRNA + S-adenosyl-L-homocysteine [RHEA:42708]
